A KEGG organism pathway
Organism: Levilactobacillus koreensis (Prokaryotes > Bacteria > Bacilli > Levilactobacillus)
Genes are placed on KEGG's reference pathway by orthology. The organism may not use every step.

## Reactions
- Acetyl-CoA <=> Acetoacetyl-CoA. 2 Acetyl-CoA <=> CoA + Acetoacetyl-CoA (R00238, EC 2.3.1.9). Catalysed by acetyl-CoA C-acetyltransferase: ABN16_05920.
- Acetoacetyl-CoA + Acetyl-CoA => (S)-3-Hydroxy-3-methylglutaryl-CoA. (S)-3-Hydroxy-3-methylglutaryl-CoA + CoA <=> Acetyl-CoA + H2O + Acetoacetyl-CoA (R01978, EC 2.3.3.10). Catalysed by hydroxymethylglutaryl-CoA synthase: ABN16_11800.
- Succinate semialdehyde => Succinate. Succinate semialdehyde + NAD+ + H2O <=> Succinate + NADH + H+ (R00713, EC 1.2.1.16). Catalysed by succinate-semialdehyde dehydrogenase / glutarate-semialdehyde dehydrogenase: ABN16_07670.
- Succinate semialdehyde => Succinate. Succinate semialdehyde + NADP+ + H2O <=> Succinate + NADPH + H+ (R00714, EC 1.2.1.16, 1.2.1.79). Catalysed by succinate-semialdehyde dehydrogenase / glutarate-semialdehyde dehydrogenase: ABN16_07670.
- Pyruvate => (S)-2-Acetolactate. (S)-2-Acetolactate + CO2 <=> 2 Pyruvate (R00226, EC 2.2.1.6). Catalysed by acetolactate synthase I/II/III large subunit: ABN16_02375.
- (S)-2-Acetolactate => (R)-Acetoin. (S)-2-Acetolactate <=> (R)-Acetoin + CO2 (R02948, EC 4.1.1.5). Catalysed by acetolactate decarboxylase: ABN16_02370.
- (R)-Acetoin <=> (R,R)-Butane-2,3-diol. (R,R)-Butane-2,3-diol + NAD+ <=> (R)-Acetoin + NADH + H+ (R02946, EC 1.1.1.4). Catalysed by meso-butanediol dehydrogenase / (S,S)-butanediol dehydrogenase / diacetyl reductase: ABN16_06830.
- Diacetyl => (R)-Acetoin. (R)-Acetoin + NAD+ <=> Diacetyl + NADH + H+ (R02855, EC 1.1.1.303). Catalysed by meso-butanediol dehydrogenase / (S,S)-butanediol dehydrogenase / diacetyl reductase: ABN16_06830.
- Diacetyl => (S)-Acetoin. Diacetyl + NADH + H+ <=> (S)-Acetoin + NAD+ (R09078, EC 1.1.1.304). Catalysed by meso-butanediol dehydrogenase / (S,S)-butanediol dehydrogenase / diacetyl reductase: ABN16_06830; meso-butanediol dehydrogenase / (S,S)-butanediol dehydrogenase / diacetyl reductase: ABN16_05555.
- (S)-Acetoin <=> (S,S)-Butane-2,3-diol. (S,S)-Butane-2,3-diol + NAD+ <=> (S)-Acetoin + NADH + H+ (R03707, EC 1.1.1.76). Catalysed by meso-butanediol dehydrogenase / (S,S)-butanediol dehydrogenase / diacetyl reductase: ABN16_06830; meso-butanediol dehydrogenase / (S,S)-butanediol dehydrogenase / diacetyl reductase: ABN16_05555.
- Butanal => Butanoyl-CoA. Butanal + CoA + NAD+ <=> Butanoyl-CoA + NADH + H+ (R01172, EC 1.2.1.10). Catalysed by acetaldehyde dehydrogenase / alcohol dehydrogenase: ABN16_06330.
- Crotonoyl-CoA => Butanoyl-CoA. Butanoyl-CoA + NAD+ <=> Crotonoyl-CoA + NADH + H+ (R01171, EC 1.3.1.44). Catalysed by enoyl-[acyl-carrier protein] reductase / trans-2-enoyl-CoA reductase (NAD+): ABN16_03990.
- (S)-3-Hydroxybutanoyl-CoA <=> Acetoacetyl-CoA. (S)-3-Hydroxybutanoyl-CoA + NAD+ <=> Acetoacetyl-CoA + NADH + H+ (R01975, EC 1.1.1.35). Catalysed by 3-hydroxyacyl-CoA dehydrogenase: ABN16_01830.
- meso-2,3-Butanediol <=> (R)-Acetoin. meso-2,3-Butanediol + NAD+ <=> (R)-Acetoin + NADH + H+ (R10505, EC 1.1.1.-). Catalysed by meso-butanediol dehydrogenase / (S,S)-butanediol dehydrogenase / diacetyl reductase: ABN16_06830; meso-butanediol dehydrogenase / (S,S)-butanediol dehydrogenase / diacetyl reductase: ABN16_05555.

Name of this pathway: Butanoate metabolism - Levilactobacillus koreensis
KEGG pathway lko00650
Class: Metabolism > Carbohydrate metabolism
